# Mycolic acid biosynthesis - Neisseria weixii
KEGG pathway nwx00074
Organism: Neisseria weixii (Prokaryotes > Bacteria > Betaproteobacteria > Neisseria)
Projected from a reference pathway through KEGG orthologs, so not all of it need apply to this organism.
Class: Metabolism > Lipid metabolism

[Reactions]
  Malonyl-CoA + Acyl-carrier protein => Malonyl-[acyl-carrier protein]. Malonyl-CoA + Acyl-carrier protein <=> CoA + Malonyl-[acyl-carrier protein] (R01626, EC 2.3.1.39). Catalysed by [acyl-carrier-protein] S-malonyltransferase: fabD (CGZ65_01790).
  Apo-[acyl-carrier protein] => Acyl-carrier protein. CoA + Apo-[acyl-carrier protein] <=> Adenosine 3',5'-bisphosphate + Acyl-carrier protein (R01625, EC 2.7.8.7). Catalysed by holo-[acyl-carrier protein] synthase: CGZ65_09960.

[Other genes on the map]
  CGZ65_01915: acyl carrier protein [K02078]
